A KEGG organism pathway
Organism: Aphidius gifuensis (Eukaryotes > Animals > Insects > Hymenoptera)
The steps and any description are KEGG's general ones. This genome's genes are matched to them by orthology.

## Reaction sequence 1
1. [Protein]-L-serine => (Xyl)1 (Ser)1. UDP-D-xylose + [Protein]-L-serine <=> UDP + G00154 (R05925, EC 2.4.2.26). Catalysed by protein xylosyltransferase: oxt (122851432).
2. (Xyl)1 (Ser)1 => (Gal)1 (Xyl)1 (Ser)1. UDP-D-galactose + G00154 <=> UDP + G00155 (R05926, EC 2.4.1.133). Catalysed by xylosylprotein 4-beta-galactosyltransferase: beta4GalT7 (122847346).
3. (Gal)1 (Xyl)1 (Ser)1 => (Gal)2 (Xyl)1 (Ser)1. UDP-D-galactose + G00155 <=> UDP + G00156 (R05927, EC 2.4.1.134). Catalysed by galactosylxylosylprotein 3-beta-galactosyltransferase: beta3GalTII (122859047).
4. (Gal)2 (Xyl)1 (Ser)1 => (Gal)2 (GlcA)1 (Xyl)1 (Ser)1. UDP-D-glucuronate + G00156 <=> UDP + G00157 (R05928, EC 2.4.1.135). Catalysed by galactosylgalactosylxylosylprotein 3-beta-glucuronosyltransferase 3: GlcAT-I (122853074).

## Reaction sequence 2
1. (Gal)2 (GlcA)1 (Xyl)1 (Ser)1 => (Gal)2 (GlcA)1 (GlcNAc)1 (Xyl)1 (Ser)1. UDP-N-acetyl-D-glucosamine + G00157 <=> UDP + G00162 (R05930, EC 2.4.1.223). Catalysed by alpha-1,4-N-acetylglucosaminyltransferase EXTL3: botv (122847424).
2. (Gal)2 (GlcA)1 (GlcNAc)1 (Xyl)1 (Ser)1 => (Gal)2 (GlcA)2 (GlcNAc)1 (Xyl)1 (Ser)1. UDP-D-glucuronate + G00162 <=> UDP + G00163 (R05935, EC 2.4.1.225). Catalysed by glucuronyl/N-acetylglucosaminyl transferase EXT1: ttv (122854354); glucuronyl/N-acetylglucosaminyl transferase EXT2: sotv (122851929).
3. (Gal)2 (GlcA)2 (GlcNAc)1 (Xyl)1 (Ser)1 => (Gal)2 (GlcA)2 (GlcNAc)2 (Xyl)1 (Ser)1. UDP-N-acetyl-D-glucosamine + G00163 <=> UDP + G00164 (R05936, EC 2.4.1.224). Catalysed by alpha-1,4-N-acetylglucosaminyltransferase EXTL3: botv.

## Further reactions
  G00164 + UDP-D-glucuronate <=> G00165 + UDP (R10138, EC 2.4.1.225). Catalysed by glucuronyl/N-acetylglucosaminyl transferase EXT1: ttv; glucuronyl/N-acetylglucosaminyl transferase EXT2: sotv.
  G00165 + UDP-N-acetyl-D-glucosamine <=> G13062 + UDP (R10139, EC 2.4.1.224). Catalysed by glucuronyl/N-acetylglucosaminyl transferase EXT1: ttv; glucuronyl/N-acetylglucosaminyl transferase EXT2: sotv.

## Other genes on the map
  sfl (122854376): bifunctional heparan sulfate N-deacetylase/N-sulfotransferase [K02577; EC 3.5.1.-, 2.8.2.8]
  Hsepi (122848386): D-glucuronyl C5-epimerase B isoform X1 [K01793; EC 5.1.3.17]
  Hs2st (122847705): heparin sulfate O-sulfotransferase [K02513; EC 2.8.2.-]
  Hs6st (122854760): heparan-sulfate 6-O-sulfotransferase 1-B [K02514; EC 2.8.2.-]
  Hs3st-B (122858465): heparan sulfate glucosamine 3-O-sulfotransferase 6 [K07809; EC 2.8.2.30]
  Hs3st-A (122857525): heparan sulfate glucosamine 3-O-sulfotransferase 5 [K08104; EC 2.8.2.23]

The pathway described above: Glycosaminoglycan biosynthesis - heparan sulfate / heparin - Aphidius gifuensis
KEGG pathway agif00534
Class: Metabolism > Glycan biosynthesis and metabolism

## Modules complete in this genome
  Glycosaminoglycan biosynthesis, linkage tetrasaccharide (M00057)
  Glycosaminoglycan biosynthesis, heparan sulfate backbone (M00059)
